Pyrimidine degradation in Thermogladius calderae 1633

Genome GCF_000264495.1 (Crenarchaeota); 4 of 7 orthologous groups present.

- PncA, Ureidoacrylate amidohydrolase (COG1335; EC 3.5.1.110): TCELL_RS03895 (WP_238529047.1, 185 aa)
- RidA, Enamine deaminase RidA (COG0251; EC 3.5.99.10): TCELL_RS03280 (WP_014737297.1, 139 aa)
- NfnB, Malonic semialdehyde reductase (COG0778; EC 1.1.1.298): TCELL_RS04995 (WP_014737635.1, 203 aa), TCELL_RS07600 (WP_274379102.1, 156 aa), TCELL_RS07605 (WP_274379104.1, 99 aa)
- RutF, NADH-flavin reductase (COG1853; EC 1.5.1.42): TCELL_RS02545 (WP_238529035.1, 186 aa), TCELL_RS04750 (WP_014737589.1, 174 aa)
Not found in this genome: SsuD (COG2141), YdfG (COG4221), UraA (COG2233)
